L-valine biosynthesis in Gossypium australe

Class: Amino-acid biosynthesis. Proteins placed by automatic annotation (unreviewed entries).

Sub-pathway: L-valine from pyruvate
Step 1 of 4: acetolactate synthase (EC 2.2.1.6). Genes: EPI10_007539 (A0A5B6WUH8), EPI10_007537 (A0A5B6WVW6)
  2 pyruvate + H(+) = (2S)-2-acetolactate + CO2 [RHEA:25249]
Step 2 of 4: ketol-acid reductoisomerase (NADP(+)) (EC 1.1.1.86); ketol-acid reductoisomerase [NAD(P)(+)] (EC 1.1.1.383). Genes: EPI10_019258 (A0A5B6WAQ1), EPI10_011881 (A0A5B6WB21)
  (2R)-2,3-dihydroxy-3-methylbutanoate + NADP(+) = (2S)-2-acetolactate + NADPH + H(+) [RHEA:22068]
  (2R,3R)-2,3-dihydroxy-3-methylpentanoate + NADP(+) = (S)-2-ethyl-2-hydroxy-3-oxobutanoate + NADPH + H(+) [RHEA:13493]
Step 3 of 4: dihydroxy-acid dehydratase (EC 4.2.1.9). Genes: ilvD (EPI10_007472, A0A5B6WX73)
  (2R,3R)-2,3-dihydroxy-3-methylpentanoate = (S)-3-methyl-2-oxopentanoate + H2O [RHEA:27694]
  (2R)-2,3-dihydroxy-3-methylbutanoate = 3-methyl-2-oxobutanoate + H2O [RHEA:24809]

Not placed at a step:
Other members. Genes: ilvH (EPI10_020504, A0A5B6WF39)
